MapMan bin: RNA biosynthesis > RNA polymerase II-dependent transcription > transcription co-activation > MEDIATOR complex > middle module > component MED7
Species: Amborella trichopoda
Database: MapMan bin assignment (PLAZA 5.0)
Identifier: 15.3.4.4.2.2
Parent bin: RNA biosynthesis > RNA polymerase II-dependent transcription > transcription co-activation > MEDIATOR complex > middle module

Genes assigned to this bin (2):
- ATR0564G039
- ATR0580G353
